EMBL GEMs Sinorhizobium meliloti 1021: Murein Recycling
Organism: Sinorhizobium meliloti 1021
28 reactions and 22 genes.
The model file names no subsystems; reactions are grouped by the subsystem or pathway that their identifiers have in BiGG, VMH, KEGG or MetaCyc, so a group may be only a fragment of its pathway.

reaction | equation | compartment | EC | gene rule | PMID
Murein D,D-endopeptidase (murein5px4p) (periplasm) | H2O + Two disacharide linked murein units, pentapeptide crosslinked tetrapeptide (A2pm->D-ala) (middle of chain) -> Two linked disacharide pentapeptide and tetrapeptide murein units (uncrosslinked, middle of chain) | periplasm | - | NP_384263.1 | -
Murein D,D-endopeptidase (murein4px4px4p) (periplasm) | H2O + Three disacharide linked murein units (tetrapeptide crosslinked tetrapeptide (A2pm->D-ala) & tetrapeptide corsslinked tetrapeptide (A2pm->D-ala)) (middle of chain) -> Three disacharide linked murein units (tetrapeptide crosslinked tetrapeptide (A2pm->D-ala), one uncrosslinked tetrapaptide) (middle of chain) | periplasm | - | NP_384263.1 | -
Murein lytic transglycosylase (murein4px4p4p) (periplasm) | Three disacharide linked murein units (tetrapeptide crosslinked tetrapeptide (A2pm->D-ala), one uncrosslinked tetrapaptide) (middle of chain) -> N-Acetyl-D-glucosamine(anhydrous)N-Acetylmuramyl-tetrapeptide + Two disacharide linked murein units, tetrapeptide corsslinked tetrapeptide (A2pm->D-ala) (middle of chain) | periplasm | - | NP_384115.1 or NP_384340.1 or NP_385164.1 or NP_385667.1 | -
N-Acetyl-D-glucosamine(anhydrous)N-Acetylmuramyl-tetrapeptide amidase (periplasm) | N-Acetyl-D-glucosamine(anhydrous)N-Acetylmuramyl-tetrapeptide + H2O -> L-alanine-D-glutamate-meso-2,6-diaminoheptanedioate-D-alanine + N-Acetyl-D-glucosamine(anhydrous)N-Acetylmuramic acid | periplasm | - | NP_385435.2 or NP_386303.1 | -
Tetrapeptide (LalaDgluMdapDala) transport via ABC system (periplasm) | ATP [cytosol] + H2O [cytosol] + L-alanine-D-glutamate-meso-2,6-diaminoheptanedioate-D-alanine [periplasm] -> L-alanine-D-glutamate-meso-2,6-diaminoheptanedioate-D-alanine [cytosol] + ADP [cytosol] + H+ [cytosol] + Phosphate [cytosol] | several | - | NP_387074.1 and NP_436381.1 and NP_437401.1 and NP_437402.1 and NP_437403.1 | -
Tetrapeptide L,D-carboxypeptidase | L-alanine-D-glutamate-meso-2,6-diaminoheptanedioate-D-alanine + H2O -> L-alanine-D-glutamate-meso-2,6-diaminoheptanedioate + D-Alanine | cytosol | - | - | -
L-alanyl-gamma-D-glutamyl-meso-diaminopimelate hydrolase | L-alanine-D-glutamate-meso-2,6-diaminoheptanedioate + H2O -> Meso-2,6-Diaminoheptanedioate + L-alanine-D-glutamate | cytosol | - | - | -
L-alanyl-gamma-glutamate epimerase | L-alanine-D-glutamate <-> L-alanine-L-glutamate | cytosol | 5.1.1.20 | NP_385940.1 | -
L-alanyl-gamma-L-glutamate peptidase | L-alanine-L-glutamate + H2O -> L-Alanine + L-Glutamate | cytosol | 3.4.13.18 | - | -
GlcNAc-anhMurNAc transport in via proton symport (periplasm) | N-Acetyl-D-glucosamine(anhydrous)N-Acetylmuramic acid [periplasm] + H+ [periplasm] -> N-Acetyl-D-glucosamine(anhydrous)N-Acetylmuramic acid [cytosol] + H+ [cytosol] | several | - | NP_436503.1 | -
N-Acetyl-D-glucosamine(anhydrous)N-Acetylmuramyl beta -1,4-N-acetylglucosaminidase | N-Acetyl-D-glucosamine(anhydrous)N-Acetylmuramic acid + H2O -> N-Acetyl-D-glucosamine + 1,6-anhydrous-N-Acetylmuramate | cytosol | - | NP_385631.1 | -
N-acetylglucosamine kinase | N-Acetyl-D-glucosamine + ATP -> N-Acetyl-D-glucosamine 6-phosphate + ADP + H+ | cytosol | 2.7.1.59 | NP_384311.1 | -
1,6-anhydrous-N-Acetylmuramate kinase | 1,6-anhydrous-N-Acetylmuramate + ATP + H2O -> N-acetylmuramate 6-phosphate + ADP + H+ | cytosol | - | NP_385844.1 | -
GlcNAc-anhMurNAc tetrapeptide transport in via proton symport (periplasm) | N-Acetyl-D-glucosamine(anhydrous)N-Acetylmuramyl-tetrapeptide [periplasm] + H+ [periplasm] -> N-Acetyl-D-glucosamine(anhydrous)N-Acetylmuramyl-tetrapeptide [cytosol] + H+ [cytosol] | several | - | NP_436503.1 | -
N-Acetyl-D-glucosamine(anhydrous)N-Acetylmuramyl-tetrapeptide amidase | N-Acetyl-D-glucosamine(anhydrous)N-Acetylmuramyl-tetrapeptide + H2O -> L-alanine-D-glutamate-meso-2,6-diaminoheptanedioate-D-alanine + N-Acetyl-D-glucosamine(anhydrous)N-Acetylmuramic acid | cytosol | - | NP_386294.1 or NP_386303.1 | -
N-Acetyl-D-glucosamine(anhydrous)N-Acetylmuramyl-tetrapeptide beta -1,4-N-acetylglucosaminidase | N-Acetyl-D-glucosamine(anhydrous)N-Acetylmuramyl-tetrapeptide + H2O -> N-Acetyl-D-glucosamine + 1,6-anhydrous-N-Acetylmuramyl-tetrapeptide | cytosol | - | NP_385631.1 | -
Anhydrous-N-Acetylmuramyl-tetrapeptide amidase | 1,6-anhydrous-N-Acetylmuramyl-tetrapeptide + H2O -> L-alanine-D-glutamate-meso-2,6-diaminoheptanedioate-D-alanine + 1,6-anhydrous-N-Acetylmuramate | cytosol | - | NP_386294.1 or NP_386303.1 | -
Murein D,D-endopeptidase (murein4px4p) (periplasm) | H2O + Two disacharide linked murein units, tetrapeptide corsslinked tetrapeptide (A2pm->D-ala) (middle of chain) -> Two linked disacharide tetrapeptide murein units (uncrosslinked, middle of chain) | periplasm | - | NP_384263.1 | -
Murein lytic transglycosylase (murein4p4p) (periplasm) | Two linked disacharide tetrapeptide murein units (uncrosslinked, middle of chain) -> 2 N-Acetyl-D-glucosamine(anhydrous)N-Acetylmuramyl-tetrapeptide | periplasm | - | NP_384115.1 or NP_384340.1 or NP_385164.1 or NP_385667.1 | -
Murein L,D-endopeptidase (murein5px3p) (periplasm) | H2O + Two disacharide linked murein units, pentapeptide corsslinked tripeptide (A2pm->A2pm) (middle of chain) -> Two linked disacharide pentapeptide and tripeptide murein units (uncrosslinked, middle of chain) | periplasm | - | NP_384491.1 or NP_385026.2 or NP_385850.2 or NP_387361.1 | -
Murein lytic transglycosylase (murein4p3p) (periplasm) | Two linked disacharide tetrapeptide and tripeptide murein units (uncrosslinked, middle of chain) -> N-Acetyl-D-glucosamine(anhydrous)N-Acetylmuramyl-tripeptide + N-Acetyl-D-glucosamine(anhydrous)N-Acetylmuramyl-tetrapeptide | periplasm | - | NP_384115.1 or NP_384340.1 or NP_385164.1 or NP_385667.1 | -
N-Acetyl-D-glucosamine(anhydrous)N-Acetylmuramyl-tripeptide amidase (periplasm) | N-Acetyl-D-glucosamine(anhydrous)N-Acetylmuramyl-tripeptide + H2O -> L-alanine-D-glutamate-meso-2,6-diaminoheptanedioate + N-Acetyl-D-glucosamine(anhydrous)N-Acetylmuramic acid | periplasm | - | NP_385435.2 or NP_386303.1 | -
Tripeptide (LalaDgluMdap) transport via ABC system (periplasm) | ATP [cytosol] + H2O [cytosol] + L-alanine-D-glutamate-meso-2,6-diaminoheptanedioate [periplasm] -> L-alanine-D-glutamate-meso-2,6-diaminoheptanedioate [cytosol] + ADP [cytosol] + H+ [cytosol] + Phosphate [cytosol] | several | - | NP_387074.1 and NP_436381.1 and NP_437401.1 and NP_437402.1 and NP_437403.1 | -
GlcNAc-anhMurNAc tripeptide transport in via proton symport (periplasm) | N-Acetyl-D-glucosamine(anhydrous)N-Acetylmuramyl-tripeptide [periplasm] + H+ [periplasm] -> N-Acetyl-D-glucosamine(anhydrous)N-Acetylmuramyl-tripeptide [cytosol] + H+ [cytosol] | several | - | NP_436503.1 | -
N-Acetyl-D-glucosamine(anhydrous)N-Acetylmuramyl-tripeptide amidase | N-Acetyl-D-glucosamine(anhydrous)N-Acetylmuramyl-tripeptide + H2O -> L-alanine-D-glutamate-meso-2,6-diaminoheptanedioate + N-Acetyl-D-glucosamine(anhydrous)N-Acetylmuramic acid | cytosol | - | NP_386294.1 or NP_386303.1 | -
N-Acetyl-D-glucosamine(anhydrous)N-Acetylmuramyl-tripeptide beta -1,4-N-acetylglucosaminidase | N-Acetyl-D-glucosamine(anhydrous)N-Acetylmuramyl-tripeptide + H2O -> N-Acetyl-D-glucosamine + 1,6-anhydrous-N-Acetylmuramyl-tripeptide | cytosol | - | NP_385631.1 | -
Anhydrous-N-Acetylmuramyl-tripeptide amidase | 1,6-anhydrous-N-Acetylmuramyl-tripeptide + H2O -> L-alanine-D-glutamate-meso-2,6-diaminoheptanedioate + 1,6-anhydrous-N-Acetylmuramate | cytosol | - | NP_386294.1 or NP_386303.1 | -
Murein lytic transglycosylase (murein3p3p) (periplasm) | Two linked disacharide tripeptide murein units (uncrosslinked, middle of chain) -> 2 N-Acetyl-D-glucosamine(anhydrous)N-Acetylmuramyl-tripeptide | periplasm | - | NP_384115.1 or NP_384340.1 or NP_385164.1 or NP_385667.1 | -

Genes: NP_387074.1, NP_436381.1, NP_437401.1, NP_437402.1, NP_437403.1, NP_384311.1, NP_386294.1, NP_386303.1, NP_385435.2, NP_385631.1, NP_436503.1, NP_385940.1, NP_385844.1, NP_384263.1, NP_384491.1, NP_385026.2, NP_385850.2, NP_387361.1, NP_384115.1, NP_384340.1, NP_385164.1, NP_385667.1